Phospholipid metabolism in Methylobacter tundripaludum

Class: Lipid metabolism. Proteins placed by automatic annotation (unreviewed entries).

Member: acyl phosphate:glycerol-3-phosphate acyltransferase (EC 2.3.1.275). Genes: plsY (B0F88_101152, A0A2S6H888)
  an acyl phosphate + sn-glycerol 3-phosphate = a 1-acyl-sn-glycero-3-phosphate + phosphate [RHEA:34075]
Member: phosphate acyltransferase (EC 2.3.1.274). Genes: plsX (B0F88_11092, A0A2S6GVS5)
  a fatty acyl-[ACP] + phosphate = an acyl phosphate + holo-[ACP] [RHEA:42292]
